Alpha-ribazole biosynthesis in Nocardiopsis aegyptia

Class: Nucleoside biosynthesis. Proteins placed by automatic annotation (unreviewed entries).

Sub-pathway: alpha-ribazole from 5,6-dimethylbenzimidazole
Step 1 of 2: nicotinate-nucleotide--dimethylbenzimidazole phosphoribosyltransferase (EC 2.4.2.21). Genes: cobT (HNR10_004683, A0A7Z0ER72)
  5,6-dimethylbenzimidazole + nicotinate beta-D-ribonucleotide = alpha-ribazole 5'-phosphate + nicotinate + H(+) [RHEA:11196]
